463014.3 (emmamglass/ProbioticsAndWomensHealth): One carbon pool by folate
Organism: Bordetella flabilis
14 reactions and 15 genes.
The model file names no subsystems; reactions are grouped by the subsystem or pathway that their identifiers have in BiGG, VMH, KEGG or MetaCyc, so a group may be only a fragment of its pathway.
The model names genes by KEGG entries, such as tmr:Tmar_0918. These are probably homologs, not this organism's own genes.

reaction | equation | compartment | EC | gene rule | PMID
rxn30128_c: 10-Formyltetrahydrofolate:L-methionyl-tRNA N-formyltransferase | 10-Formyltetrahydrofolate + L-Methionyl-tRNA ⇌ Tetrahydrofolate + N-Formylmethionyl-tRNA + H+ | cytosol | 2.1.2.9 | tmr:Tmar_0918 or exm:U719_10860 or bfz:BAU07_24315 | -
rxn35343_c: N2-Formyl-N1-(5-phospho-D-ribosyl)glycinamide formyltransferase | N-Formyl-GAR + 2 H+ + Tetrahydrofolate ⇌ H2O + 5-10-Methenyltetrahydrofolate + GAR | cytosol | 2.1.2.2 | bfz:BAU07_01605 or bfz:BAU07_10015 | -
rxn35246_c: Methenyltetrahydrofolate Cyclohydrolase | H+ + 10-Formyltetrahydrofolate ⇌ 5-10-Methenyltetrahydrofolate + H2O | cytosol | 3.5.4.9 | bfz:BAU07_15510 or bfz:BAU07_25335 | -
rxn32777_c: Methylenetetrahydrofolate Dehydrogenase (Nadp+) | NADPH + 5-10-Methenyltetrahydrofolate ⇌ 5-10-Methylenetetrahydrofolate + NADP | cytosol | 1.5.1.5 | bfz:BAU07_15510 or bfz:BAU07_25335 | -
rxn35346_c: 5-Methyltetrahydrofolate:Nad+ Oxidoreductase | NADH + H+ + 5-10-Methylenetetrahydrofolate ⇌ NAD + 5-Methyltetrahydrofolate | cytosol | 1.5.1.20 | bfz:BAU07_24595 | -
rxn31870_c: 5,10-methylenetetrahydrofolate reductase (FADH)-(NADP) | NADPH + H+ + 5-10-Methylenetetrahydrofolate ⇌ NADP + 5-Methyltetrahydrofolate | cytosol | 1.5.1.20 | bfz:BAU07_24595 | -
rxn12649_c: 5,6,7,8-Tetrahydrofolate:Nadp+ Oxidoreductase | Folate + 2 NADPH + 2 H+ ⇌ 2 NADP + Tetrahydrofolate | cytosol | 1.5.1.3 | this:HZT40_08735 or bfz:BAU07_02675 | -
rxn30104_c: 5,6,7,8-tetrahydrofolate:NADP+ oxidoreductase | NADP + Tetrahydrofolate ⇌ NADPH + H+ + Dihydrofolate | cytosol | 1.5.1.3 | this:HZT40_08735 or bfz:BAU07_02675 | -
rxn01601_c: Dihydrofolate:NAD+ oxidoreductase | NAD + Dihydrofolate ⇌ NADH + H+ + Folate | cytosol | 1.5.1.3 | this:HZT40_08735 or bfz:BAU07_02675 | -
rxn14120_c: 5,6,7,8-Tetrahydrofolate:NAD+ oxidoreductase | 2 NAD + Tetrahydrofolate ⇌ 2 NADH + 2 H+ + Folate | cytosol | 1.5.1.3 | this:HZT40_08735 or bfz:BAU07_02675 | -
rxn01602_c: Dihydrofolate:NADP+ oxidoreductase | NADP + Dihydrofolate ⇌ NADPH + H+ + Folate | cytosol | 1.5.1.3 | this:HZT40_08735 or bfz:BAU07_02675 | -
rxn32434_c: 5,6,7,8-Tetrahydrofolate:NAD+ oxidoreductase | NADH + H+ + Dihydrofolate ⇌ NAD + Tetrahydrofolate | cytosol | 1.5.1.3 | this:HZT40_08735 or bfz:BAU07_02675 | -
rxn24149_c: RXN-6321 | 5-Formyltetrahydrofolate + H+ → H2O + 5-10-Methenyltetrahydrofolate | cytosol | 2.1.2.10 | bfz:BAU07_02640 or age:AA314_08926 or gbe:GbCGDNIH1_1824 | -
rxn32228_c: 5-Formyltetrahydrofolate Cyclo-Ligase | ATP + 5-Formyltetrahydrofolate → ADP + Phosphate + 5-10-Methenyltetrahydrofolate | cytosol | 6.3.3.2 | lpil:LIP_0154 or bfz:BAU07_24565 | -